Riboflavin biosynthesis in Vibrio sinensis

Class: Cofactor biosynthesis. Proteins placed by automatic annotation (unreviewed entries).

Sub-pathway: 2-hydroxy-3-oxobutyl phosphate from D-ribulose 5-phosphate
Step 1 of 1: 3,4-dihydroxy-2-butanone-4-phosphate synthase (EC 4.1.99.12). Genes: ribB (DZ860_05520, A0A3A6QLE8), ribB (DZ860_10235, A0A3A6R491)
  D-ribulose 5-phosphate = (2S)-2-hydroxy-3-oxobutyl phosphate + formate + H(+) [RHEA:18457]

Sub-pathway: 5-amino-6-(D-ribitylamino)uracil from GTP
Step 1 of 4: GTP cyclohydrolase II (EC 3.5.4.25). Genes: ribA (DZ860_17765, A0A3A6QAW3)
  GTP + 4 H2O = 2,5-diamino-6-hydroxy-4-(5-phosphoribosylamino)-pyrimidine + formate + 2 phosphate + 3 H(+) [RHEA:23704]
Step 2 of 4: diaminohydroxyphosphoribosylaminopyrimidine deaminase (EC 3.5.4.26); 5-amino-6-(5-phosphoribosylamino)uracil reductase (EC 1.1.1.193). Genes: ribD (DZ860_10245, A0A3A6QSD7)
  2,5-diamino-6-hydroxy-4-(5-phosphoribosylamino)-pyrimidine + H2O + H(+) = 5-amino-6-(5-phospho-D-ribosylamino)uracil + NH4(+) [RHEA:21868]
  5-amino-6-(5-phospho-D-ribitylamino)uracil + NADP(+) = 5-amino-6-(5-phospho-D-ribosylamino)uracil + NADPH + H(+) [RHEA:17845]

Sub-pathway: riboflavin from 2-hydroxy-3-oxobutyl phosphate and 5-amino-6-(D-ribitylamino)uracil
Step 1 of 2: 6,7-dimethyl-8-ribityllumazine synthase (EC 2.5.1.78). Genes: ribH (DZ860_10230, A0A3A6R5R9)
  (2S)-2-hydroxy-3-oxobutyl phosphate + 5-amino-6-(D-ribitylamino)uracil = 6,7-dimethyl-8-(1-D-ribityl)lumazine + phosphate + 2 H2O + H(+) [RHEA:26152]
